Glycogen biosynthesis in Microvirga aerophila

Class: Glycan biosynthesis. Proteins placed by automatic annotation (unreviewed entries).

Member: glucose-1-phosphate adenylyltransferase (EC 2.7.7.27). Genes: glgC (MAE02_19980, A0A512BQU9)
  alpha-D-glucose 1-phosphate + ATP + H(+) = ADP-alpha-D-glucose + diphosphate [RHEA:12120]
Member: starch synthase (EC 2.4.1.21). Genes: glgA1_1 (MAE02_19960, A0A512BQS8), glgA2 (MAE02_19910, A0A512BQX1), glgA1_2 (MAE02_68970, A0A512C4T2)
  [(1->4)-alpha-D-glucosyl](n) + ADP-alpha-D-glucose = [(1->4)-alpha-D-glucosyl](n+1) + ADP + H(+) [RHEA:18189]
Other members. Genes: glgB1 (MAE02_19630, A0A512BR27)
